# Lipopolysaccharide biosynthesis - Chryseobacterium balustinum
KEGG pathway cbp00540
Organism: Chryseobacterium balustinum (Prokaryotes > Bacteria > Bacteroidota > Chryseobacterium)
Projected from a reference pathway through KEGG orthologs, so not all of it need apply to this organism.
Only part of this genome's gene assignments is listed here.
Class: Metabolism > Glycan biosynthesis and metabolism

Lipopolysaccharide (LPS) is the major component of the outer membrane of Gram-negative bacteria consisting of three domains: a hydrophobic anchor called lipid A, a non-repeating core oligosaccharide (OS) and a repetitive glycan polymer called O-antigen or O-polysaccharide (O-PS). The enzymes for the biosynthesis of lipid A are well conserved among Gram-negative bacterial species. The core OS connecting lipid A with O-antigen is divided into inner and outer parts. Five core types, K-12 and R1-R4, are identified in Escherichia coli, with the common inner part composed of Kdo (ketodeoxyoctulosonic acid) and Hep (heptose) residues and the outer part made of various sugar residues. O-antigen is the most variable part used for serotyping of pathogenic Escherichia coli, where about 170 types are known. All three domains are involved in toxicity, pathogenicity, antimicrobial resistance and other activities.

## KDO2-lipid A biosynthesis, Raetz pathway, LpxL-LpxM type (module M00060, partly present)
1) UDP-N-acetyl-alpha-D-glucosamine => UDP-3-O-(3-hydroxytetradecanoyl)-N-acetylglucosamine. (3R)-3-Hydroxytetradecanoyl-[acyl-carrier protein] + UDP-N-acetyl-alpha-D-glucosamine <=> Acyl-carrier protein + UDP-3-O-(3-hydroxytetradecanoyl)-N-acetylglucosamine (R04567, EC 2.3.1.129). Catalysed by UDP-N-acetylglucosamine acyltransferase: EB354_02855.
2) UDP-3-O-(3-hydroxytetradecanoyl)-N-acetylglucosamine => UDP-3-O-(3-hydroxytetradecanoyl)-D-glucosamine. UDP-3-O-(3-hydroxytetradecanoyl)-N-acetylglucosamine + H2O <=> UDP-3-O-(3-hydroxytetradecanoyl)-D-glucosamine + Acetate (R04587, EC 3.5.1.108). Catalysed by UDP-3-O-[3-hydroxymyristoyl] N-acetylglucosamine deacetylase / 3-hydroxyacyl-[acyl-carrier-protein] dehydratase: EB354_02850.
3) UDP-3-O-(3-hydroxytetradecanoyl)-D-glucosamine => UDP-2,3-bis(3-hydroxytetradecanoyl)glucosamine. UDP-3-O-(3-hydroxytetradecanoyl)-D-glucosamine + (3R)-3-Hydroxytetradecanoyl-[acyl-carrier protein] <=> UDP-2,3-bis(3-hydroxytetradecanoyl)glucosamine + Acyl-carrier protein (R04550, EC 2.3.1.191). Catalysed by UDP-3-O-[3-hydroxymyristoyl] glucosamine N-acyltransferase: lpxD (EB354_02845), EB354_02870.
4) UDP-2,3-bis(3-hydroxytetradecanoyl)glucosamine => Lipid X. UDP-2,3-bis(3-hydroxytetradecanoyl)glucosamine + H2O <=> UMP + Lipid X (R04549, EC 3.6.1.54). Catalysed by UDP-2,3-diacylglucosamine hydrolase: EB354_01240.
5) UDP-2,3-bis(3-hydroxytetradecanoyl)glucosamine + Lipid X => Lipid A disaccharide. UDP-2,3-bis(3-hydroxytetradecanoyl)glucosamine + Lipid X <=> UDP + Lipid A disaccharide (R04606, EC 2.4.1.182). Catalysed by lipid-A-disaccharide synthase: EB354_22335.
6) Lipid A disaccharide => 2,3,2'3'-Tetrakis(3-hydroxytetradecanoyl)-D-glucosaminyl-1,6-beta-D-glucosamine 1,4'-bisphosphate. ATP + Lipid A disaccharide <=> ADP + 2,3,2'3'-Tetrakis(3-hydroxytetradecanoyl)-D-glucosaminyl-1,6-beta-D-glucosamine 1,4'-bisphosphate (R04657, EC 2.7.1.130). Catalysed by tetraacyldisaccharide 4'-kinase: lpxK (EB354_16570).
7) 2,3,2'3'-Tetrakis(3-hydroxytetradecanoyl)-D-glucosaminyl-1,6-beta-D-glucosamine 1,4'-bisphosphate => 3-Deoxy-D-manno-octulosonyl-lipid IV(A). 2,3,2'3'-Tetrakis(3-hydroxytetradecanoyl)-D-glucosaminyl-1,6-beta-D-glucosamine 1,4'-bisphosphate + CMP-3-deoxy-D-manno-octulosonate <=> 3-Deoxy-D-manno-octulosonyl-lipid IV(A) + CMP (R04658, EC 2.4.99.12). Catalysed by 3-deoxy-D-manno-octulosonic-acid transferase: EB354_22190.
8) 3-Deoxy-D-manno-octulosonyl-lipid IV(A) => KDO2-lipid IVA. 3-Deoxy-D-manno-octulosonyl-lipid IV(A) + CMP-3-deoxy-D-manno-octulosonate <=> KDO2-lipid IVA + CMP (R05074, EC 2.4.99.13). Catalysed by 3-deoxy-D-manno-octulosonic-acid transferase: EB354_22190.
9) KDO2-lipid IVA => Lauroyl-KDO2-lipid IV(A). Dodecanoyl-[acyl-carrier protein] + KDO2-lipid IVA <=> Lauroyl-KDO2-lipid IV(A) + Acyl-carrier protein (R05146, EC 2.3.1.241). Catalysed by Kdo2-lipid IVA lauroyltransferase/acyltransferase: EB354_06550.
10) Lauroyl-KDO2-lipid IV(A) => KDO2-lipid A. Reaction R05075.

## Further reactions
* Octadecanoyl-[acyl-carrier protein] + H. pylori KDO2-lipid IVA <=> Stearoyl-KDO2-lipid IVA + Acyl-carrier protein (R12193, EC 2.3.1.-). Catalysed by Kdo2-lipid IVA lauroyltransferase/acyltransferase: EB354_06550.
* 3-Deoxy-D-manno-octulosonyl-lipid IV(A) + CMP-3-deoxy-D-manno-octulosonate <=> Di[3-deoxy-D-manno-octulosonyl]-lipid IV(A) + CMP (R06285, EC 2.4.99.13). Catalysed by 3-deoxy-D-manno-octulosonic-acid transferase: EB354_22190.
